Malonyl-CoA biosynthesis in Pollutimonas bauzanensis

Class: Lipid metabolism. Proteins placed by automatic annotation (unreviewed entries).

Sub-pathway: malonyl-CoA from acetyl-CoA
Step 1 of 1: biotin carboxylase (EC 6.3.4.14). Genes: SAMN04488135_103478 (A0A1M5TTX9)
  N(6)-biotinyl-L-lysyl-[protein] + hydrogencarbonate + ATP = N(6)-carboxybiotinyl-L-lysyl-[protein] + ADP + phosphate + H(+) [RHEA:13501]
Step 1 of 1: acetyl-CoA carboxytransferase (EC 2.1.3.15). Genes: accA (SAMN04488135_11467, A0A1M5ZER7), accD (SAMN04488135_11966, A0A1M5ZVZ4)
  N(6)-carboxybiotinyl-L-lysyl-[protein] + acetyl-CoA = N(6)-biotinyl-L-lysyl-[protein] + malonyl-CoA [RHEA:54728]
